Pathway: Proteasome - Odocoileus virginianus (white-tailed deer)
KEGG pathway ovr03050
Organism: Odocoileus virginianus (white-tailed deer) (Eukaryotes > Animals > Mammals > Artiodactyla)
Genes are placed on KEGG's reference pathway by orthology. The organism may not use every step.
Class: Genetic Information Processing > Folding, sorting and degradation

Genes
- PSMA1 (110141970): 20S proteasome subunit alpha 6 [K02725; EC 3.4.25.1]
- PSMA2 (110134815): 20S proteasome subunit alpha 2 [K02726; EC 3.4.25.1]
- PSMA3 (110126513): 20S proteasome subunit alpha 7 [K02727; EC 3.4.25.1]
- PSMA4 (110131340): 20S proteasome subunit alpha 3 [K02728; EC 3.4.25.1]
- PSMA6 (110122851): 20S proteasome subunit alpha 1 [K02730; EC 3.4.25.1]
- PSMA7 (110142095): 20S proteasome subunit alpha 4 [K02731; EC 3.4.25.1]
- PSMA8 (110145151): 20S proteasome subunit alpha 4 [K02731; EC 3.4.25.1]
- PSMB1 (110135056): 20S proteasome subunit beta 6 [K02732; EC 3.4.25.1]
- PSMB10 (110131996): 20S proteasome subunit beta 10 [K02733; EC 3.4.25.1]
- PSMB2 (110129083): 20S proteasome subunit beta 4 [K02734; EC 3.4.25.1]
- PSMB3 (110128662): 20S proteasome subunit beta 3 [K02735; EC 3.4.25.1]
- PSMB4 (110125359): 20S proteasome subunit beta 7 [K02736; EC 3.4.25.1]
- PSMB5 (110147876): 20S proteasome subunit beta 5 [K02737; EC 3.4.25.1]
- PSMB6 (110150165): 20S proteasome subunit beta 1 [K02738; EC 3.4.25.1]
- PSMB7 (110123847): 20S proteasome subunit beta 2 [K02739; EC 3.4.25.1]
- PSMB8 (110146958): 20S proteasome subunit beta 8 [K02740; EC 3.4.25.1]
- PSMB9 (110146955): 20S proteasome subunit beta 9 [K02741; EC 3.4.25.1]
- PSMD2 (110128909): 26S proteasome regulatory subunit N1 [K03028]
- PSMD4 (110125377): 26S proteasome regulatory subunit N10 [K03029]
- PSMD14 (110132849): 26S proteasome regulatory subunit N11 [K03030]
- PSMD8 (110129940): 26S proteasome regulatory subunit N12 [K03031]
- PSMD3 (110135172): 26S proteasome regulatory subunit N3 [K03033]
- PSMD12 (110146444): 26S proteasome regulatory subunit N5 [K03035]
- PSMD11 (110140313): 26S proteasome regulatory subunit N6 [K03036]
- PSMD6 (110133262): 26S proteasome regulatory subunit N7 [K03037]
- PSMD7 (110122664): 26S proteasome regulatory subunit N8 [K03038]
- PSMD13 (110149607): 26S proteasome regulatory subunit N9 [K03039]
- PSMC2 (110132641): 26S proteasome regulatory subunit T1 [K03061]
- PSMC1 (110141783): 26S proteasome regulatory subunit T2 [K03062]
- PSMC4 (110150173): 26S proteasome regulatory subunit T3 [K03063]
- PSMC6 (110139498): 26S proteasome regulatory subunit T4 [K03064]
- PSMC3 (110123186): 26S proteasome regulatory subunit T5 [K03065]
- PSMC5 (110125879): 26S proteasome regulatory subunit T6 [K03066]
- IFNG (110129984): interferon gamma [K04687]
- ADRM1 (110142088): 26S proteasome regulatory subunit N13 [K06691]
- PSMD9 (110130485): 26S proteasome regulatory subunit N4 [K06693]
- PSME1 (110129549): proteasome activator subunit 1 (PA28 alpha) [K06696]
- PSME3 (110133832): proteasome activator subunit 3 (PA28 gamma) [K06698]
- PSME4 (110126760): proteasome activator subunit 4 [K06699]
- PSMF1 (110141848): proteasome inhibitor subunit 1 (PI31) [K06700]
- SEM1 (110122360): 26 proteasome complex subunit DSS1 [K10881]
- PSMB11 (110148085): 20S proteasome subunit beta 11 [K11598; EC 3.4.25.1]
- POMP (110122771): proteasome maturation protein [K11599]
